Fe-Mo cofactor biosynthesis in Calorimonas adulescens

Class: Cofactor biosynthesis. Proteins placed by automatic annotation (unreviewed entries).

Other members. Genes: FWJ32_03475 (A0A5D8QEU6)
